Selenocysteinyl-tRNA(Sec) biosynthesis in Streptococcus oralis subsp. dentisani

Class: Aminoacyl-tRNA biosynthesis. Proteins placed by automatic annotation (unreviewed entries).

Sub-pathway: L-seryl-tRNA(Sec) from L-serine and tRNA(Sec)
Step 1 of 1: serine--tRNA ligase (EC 6.1.1.11). Genes: serS (CYK16_01370, A0A2I1UG49)
  tRNA(Ser) + L-serine + ATP = L-seryl-tRNA(Ser) + AMP + diphosphate + H(+) [RHEA:12292]
  tRNA(Sec) + L-serine + ATP = L-seryl-tRNA(Sec) + AMP + diphosphate + H(+) [RHEA:42580]
